One subsystem of EMBL GEMs Gemella bergeriae ATCC 700627, a genome-scale metabolic model of Gemella bergeriae ATCC 700627: 17 reactions and 7 genes.
The model file names no subsystems; reactions are grouped by the subsystem or pathway that their identifiers have in BiGG, VMH, KEGG or MetaCyc, so a group may be only a fragment of its pathway.

1. Homoserine O trans acetylase, EC 2.3.1.31
   Acetyl-CoA + L-Homoserine <-> CoA + O Acetyl L homoserine  (cytosol)
   Genes: WP_021753434.1

2. O acetylhomoserine  thiol  lyase, EC 2.5.1.49
   Hydrogen sulfide + O Acetyl L homoserine -> Acetate + H+ + L-Homocysteine  (cytosol)
   Genes: WP_021752488.1 or WP_021753434.1

3. Adenosylhomocysteinase, EC 3.3.1.1
   S-Adenosyl-L-homocysteine + H2O <-> Adenosine + L-Homocysteine  (cytosol)

4. METS, EC 2.1.1.13
   5-Methyltetrahydrofolate + L-Homocysteine -> L-Methionine + 5,6,7,8-Tetrahydrofolate  (cytosol)
   Genes: WP_021752656.1

5. Methionine adenosyltransferase, EC 2.5.1.6
   ATP + H2O + L-Methionine -> S-Adenosyl-L-methionine + Phosphate + Diphosphate  (cytosol)
   Genes: WP_021753652.1

6. Cytosine 5 methyltransferase, EC 2.1.1.37
   S-Adenosyl-L-methionine + Cytosine <-> S-Adenosyl-L-homocysteine + H+ + 5-Methylcytosine  (cytosol)

7. S-adenosylhomocysteine nucleosidase, EC 3.2.2.9
   S-Adenosyl-L-homocysteine + H2O -> Adenine + S-Ribosyl-L-homocysteine  (cytosol)
   Genes: WP_021752878.1

8. Methionine oxidation (spontaneous)
   Hydrogen peroxide + L-Methionine -> H2O + L-Methionine Sulfoxide  (cytosol)
   Genes: none (spontaneous)

9. L-methionine-S-oxide reductase, EC 1.8.4.14
   L-Methionine Sulfoxide + Reduced thioredoxin -> H2O + L-Methionine + Oxidized thioredoxin  (cytosol)
   Genes: WP_021753649.1

10. Methionine oxidation 2 (spontaneous)
   Hydrogen peroxide + L-Methionine -> H2O + L-methionine-R-sulfoxide  (cytosol)
   Genes: none (spontaneous)

11. L-methionine-R-sulfoxide reductase, EC 1.8.4.14
   L-methionine-R-sulfoxide + Reduced thioredoxin -> H2O + L-Methionine + Oxidized thioredoxin  (cytosol)
   Genes: WP_021753649.1

12. Metb1, EC 2.5.1.48
   L-Cysteine + O Acetyl L homoserine -> Acetate + L-Cystathionine + H+  (cytosol)
   Genes: WP_021752488.1

13. Cystathionine b-lyase, EC 4.4.1.8
   L-Cystathionine + H2O -> L-Homocysteine + Ammonium + Pyruvate  (cytosol)
   Genes: WP_021752801.1

14. Homoserine O-succinyltransferase, EC 2.3.1.46
   L-Homoserine + Succinyl-CoA -> CoA + O-Succinyl-L-homoserine  (cytosol)

15. O-succinylhomoserine lyase (L-cysteine), EC 2.5.1.48
   L-Cysteine + O-Succinyl-L-homoserine -> L-Cystathionine + H+ + Succinate  (cytosol)
   Genes: WP_021752488.1 or WP_021753434.1

16. O-succinylhomoserine lyase (H2S), EC 2.5.1.48
   Hydrogen sulfide + O-Succinyl-L-homoserine -> H+ + L-Homocysteine + Succinate  (cytosol)
   Genes: WP_021752488.1 or WP_021753434.1

17. O succinylhomoserine lyase  elimination   reversible, EC 4.2.99.9
   H2O + O-Succinyl-L-homoserine -> 2-Oxobutanoate + H+ + Ammonium + Succinate  (cytosol)
   Genes: WP_021752488.1

Subsystem: Methionine Metabolism